Organism: Larkinella terrae. Proteins placed by automatic annotation (unreviewed entries).

Other members. Genes: lspA (GJJ30_05690, A0A7K0EH36)

Pathway: lipoprotein biosynthesis (signal peptide cleavage) (protein modification) in Larkinella terrae.
